A KEGG organism pathway
Organism: Vibrio antiquarius (Prokaryotes > Bacteria > other Gammaproteobacteria > Vibrio)
Genes are placed on KEGG's reference pathway by orthology. The organism may not use every step.

Interactions and regulation (reference wiring, genes placed by orthology):
* VEA_002811 [flrA] induces expression of VEA_002812 [flrB], VEA_002813 [flrC]/VEA_001184 [flrC] and VEA_001167 [fliA]/VEA_002832 [fliA].
* VEA_002812 [flrB] activates VEA_002813 [flrC]/VEA_001184 [flrC] by phosphorylation.
* VEA_002403 [rpoN] inhibits VEA_002516 [rpoS].
* VEA_002516 [rpoS] represses expression of VEA_002951 [luxO].
* VEA_002516 [rpoS] induces expression of VEA_002553 [hapR].
* VEA_002553 [hapR] represses expression of VEA_002309 [aphA] and VEA_001275 [vpsT].
* VEA_002553 [hapR] induces expression of VEA_000274 [hap].
* VEA_002309 [aphA] induces expression of VEA_001275 [vpsT].
* VEA_001275 [vpsT] induces expression of VEA_002243 [cysE] group (VEA_002243 [cysE], VEA_001326 [wcaJ], VEA_001325 [vpsM], VEA_001324 [vpsN], VEA_001323 [exoP], VEA_001316 [vpsQ]).
* VEA_002502 [barA]/VEA_003637 [barA] activates VEA_003098 [uvrY] by phosphorylation.
* VEA_002523 [csrA] indirectly activates VEA_002951 [luxO].
* The complex of VEA_004138 [toxR] + VEA_004139 [toxS] induces expression of VEA_002599 [ompU]/VEA_001232 [ompU].
* The complex of VEA_004138 [toxR] + VEA_004139 [toxS] represses expression of VEA_003962 [ompT].
* The complex of VEA_000537 [luxP] + VEA_000536 [luxQ] activates VEA_002952 [luxU] by phosphorylation.
* VEA_002952 [luxU] activates VEA_002951 [luxO] by phosphorylation.
* VEA_002532 [luxS] is linked to VEA_000536 [luxQ] via AI-2.
* VEA_004159 [crr]/VEA_001058 [ptsG]/VEA_003004 [ptsG] activates VEA_002107 [cyaA].
* VEA_002107 [cyaA] is linked to VEA_002279 [crp]/VEA_003082 [crp] via 3',5'-Cyclic AMP.
* VEA_002279 [crp]/VEA_003082 [crp] indirectly activates VEA_000288 [cqsA].
* VEA_002279 [crp]/VEA_003082 [crp] indirectly inhibits VEA_002193 [fis] and VEA_004436 [vpsR].
* VEA_004436 [vpsR] induces expression of VEA_002309 [aphA], VEA_002243 [cysE] group, VEA_001893 [gspC] group (VEA_001893 [gspC], VEA_001892 [gspD], VEA_003452 [gspD], VEA_001891 [gspE], VEA_001890 [gspF], VEA_001889 [gspG], VEA_001888 [gspH], VEA_001887 [gspI], VEA_001886 [gspJ], VEA_001885 [gspK], VEA_001884 [gspL], VEA_001883 [gspM], VEA_001882 [gspN]) and VEA_001275 [vpsT].
* VEA_000288 [cqsA] is linked to VEA_000289 [cqsS] via CAI-1.
* VEA_000289 [cqsS] activates VEA_002952 [luxU] by phosphorylation.
* 3',5'-Cyclic diGMP activates VEA_001275 [vpsT] and VEA_002371 [mshE].
* VEA_002371 [mshE] activates VEA_002375 [mshA]/VEA_000280 [mshA], VEA_002378 [mshC] and VEA_002379 [mshD].

Genes:
* VEA_002532: S-ribosylhomocysteine lyase/autoinducer-2 production protein LuxS [K07173; EC 4.4.1.21]
* VEA_000536: autoinducer 2 sensor kinase/phosphatase LuxQ [K10909; EC 2.7.13.3, 3.1.3.-]
* VEA_000537: autoinducer 2-binding periplasmic protein LuxP precursor [K10910]
* VEA_000288: 8-amino-7-oxononanoate synthase/CqsA [K10915; EC 2.3.-.-]
* VEA_000289: sensor histidine kinase CqsS [K10916; EC 2.7.13.3, 3.1.3.-]
* VEA_002952: phosphorelay protein [K10911]
* VEA_002951: regulatory protein LuxO [K10912]
* VEA_002259: RNA-binding protein Hfq [K03666]
* VEA_002309: predicted transcriptional regulator [K10917]
* VEA_002880: putative transcriptional regulator LysR family [K10918]
* VEA_001275: transcriptional regulator VpsT [K20918]
* VEA_004436: transcriptional regulator VpsR [K20919]
* VEA_002243: serine acetyltransferase [K00640; EC 2.3.1.30]
* VEA_001326: Capsular polysaccharide synthesis enzyme CpsA sugar transferase [K03606; EC 2.7.8.31]
* VEA_001325: Capsular polysaccharide synthesis enzyme CpsB [K20920]
* VEA_001324: Capsular polysaccharide synthesis enzyme CpsC polysaccharide export [K20988]
* VEA_001323: Capsular polysaccharide synthesis enzyme CpsD exopolysaccharide synthesis [K16554; EC 2.7.10.3]
* VEA_001316: hypothetical protein [K20950]
* VEA_001893: general secretion pathway protein C [K02452]
* VEA_001892: general secretion pathway protein D/type II secretion outermembrane pore forming protein (PulD) [K02453]
* VEA_003452: putative maturation protein [K02453]
* VEA_001891: general secretion pathway protein E [K02454; EC 7.4.2.8]
* VEA_001890: general secretion pathway protein F [K02455]
* VEA_001889: general secretion pathway protein G [K02456]
* VEA_001888: general secretion pathway protein H [K02457]
* VEA_001887: general secretion pathway protein I [K02458]
* VEA_001886: general secretion pathway protein J [K02459]
* VEA_001885: general secretion pathway protein K [K02460]
* VEA_001884: general secretion pathway protein L [K02461]
* VEA_001883: general secretion pathway protein M [K02462]
* VEA_001882: general secretion pathway protein N [K02463]
* VEA_004138: transcriptional activator ToxR [K10921]
* VEA_004139: transmembrane regulatory protein ToxS [K10922]
* VEA_003962: outer membrane protein OmpT [K10940]
* VEA_002599: outer membrane protein OmpU [K08720]
* VEA_001232: outer membrane protein OmpU [K08720]
* VEA_000299: accessory colonization factor AcfA [K10936]
* VEA_002553: quorum-sensing regulator of virulence HapR [K10913]
* VEA_000274: neutral protease precursor [K08604; EC 3.4.24.25]
* VEA_002502: BarA sensory histidine kinase [K07678; EC 2.7.13.3]
* VEA_003637: hypothetical protein [K07678; EC 2.7.13.3]
* VEA_003098: BarA-associated response regulator UvrY [K07689]
* VEA_002523: carbon storage regulator [K03563]
* VEA_004159: PTS system glucose-specific IIA component [K02777; EC 2.7.1.-]
* VEA_001058: phosphotransferase system glucose-specific IIBC component [K02779; EC 2.7.1.199]
* VEA_003004: phosphotransferase system glucose-specific IIBC component [K02779; EC 2.7.1.199]
* VEA_002107: adenylate cyclase [K05851; EC 4.6.1.1]
* VEA_002279: cyclic AMP receptor protein [K10914]
* VEA_003082: transcriptional regulator Crp/Fnr family [K10914]
* VEA_002193: NA-binding protein Fis [K03557]
* VEA_002974: GGDEF family protein [K20955; EC 2.7.7.65]
* VEA_000932: GGDEF family protein [K20956; EC 2.7.7.65]
* VEA_004010: GGDEF domain protein [K20957; EC 2.7.7.65]
* VEA_003556: GGDEF family protein [K20959; EC 2.7.7.65]
* VEA_000170: GGDEF family protein [K20962; EC 3.1.4.52]
* VEA_002124: predicted signal transduction protein [K07181; EC 3.1.4.52]
* VEA_002115: sensory box/GGDEF family protein [K20964; EC 3.1.4.52]
* VEA_002619: C-di-GMP phosphodiesterase A-related protein [K20965; EC 3.1.4.52]
* VEA_000343: C-di-GMP phosphodiesterase A-related protein [K20966; EC 3.1.4.52]
* VEA_002371: MSHA biogenesis protein MshE [K12276]
* VEA_002375: MSHA pilin protein MshA [K10924]
* VEA_000280: MSHA pilin protein MshA [K10924]
* VEA_002378: MSHA pilin protein MshC [K10926]
* VEA_002379: MSHA pilin protein MshD [K10927]
* VEA_002811: flagellar regulatory protein FleQ [K10941]
* VEA_002403: RNA polymerase sigma-54 factor RpoN [K03092]
* VEA_002516: RNA polymerase sigma factor RpoS [K03087]
* VEA_002812: flagellar sensor histidine kinase FleS [K10942; EC 2.7.13.3]
* VEA_002813: flagellar regulatory protein FleQ [K10943]
* VEA_001184: putative two-component response regulator [K10943]
* VEA_001167: RNA polymerase sigma factor for flagellar operon [K02405]
* VEA_002832: RNA polymerase sigma factor for flagellar operon [K02405]

The pathway described above: Biofilm formation - Vibrio cholerae - Vibrio antiquarius
KEGG pathway vex05111
Class: Cellular Processes > Cellular community - prokaryotes

Surface colonization and subsequent biofilm formation and development provide numerous advantages to microorganisms. On the other hand, biofilm formation is an energetically costly process and therefore must be tightly regulated and plastic, enabling biofilm bacteria to be responsive to the various environmental cues. The quorum sensing (QS) pathway of Vibrio cholerae activates the expression of VpsR, VpsT and AphA (the main activators of biofilm formation) at low cell density and HapR (the main repressor) at high cell density. At low cell density, biofilm genes, including Vibrio polysaccharide (VPS) biosynthesis genes and the major extracellular matrix genes RbmA, RbmC, and Bap1, are expressed. The QS pathway also leads to induction of virulence factors such as toxin coregulated pilus (TCP) and cholera toxin (CTX), essential for colonization of the host and enterotoxicity, respectively. The VarS/VarA signaling system responds to an unknown environmental cue and represses biofilm production by process which involves the regulatory sRNAs CsrB, CsrC and CsrD and the RNA-binding protein CsrA, interfering with LuxO of the QS pathway. The second messenger cAMP acts as a repressor of biofilm formation. cAMP is generated by adenylate cyclase CyaA, and in complex with cAMP receptor protein (CRP), this nucleotide has been shown to upregulate HapR production through the positive regulation of the CAI-I synthase CqsA and the negative regulation of Fis. The second messenger c-di-GMP is a key signalling molecule controlling motility and biofilm matrix production. High cellular levels of c-di-GMP promote enhanced transcription of genes involved in biofilm formation, possibly by promoting VpsT-mediated transcriptional activation of vps genes.
